Organism: Thermobacillus composti KWC4. Proteins placed by automatic annotation (unreviewed entries).

Member: thymidylate synthase (EC 2.1.1.45). Genes: thyA (Theco_1714, L0EDV2), thyA (Theco_3465, L0EII3)
  dUMP + (6R)-5,10-methylene-5,6,7,8-tetrahydrofolate = 7,8-dihydrofolate + dTMP [RHEA:12104]

Pathway: dTTP biosynthesis (pyrimidine metabolism) in Thermobacillus composti KWC4.
